Carbon fixation pathways in prokaryotes in Caldicellulosiruptor kristjanssonii (strain ATCC 700853 / DSM 12137 / I77R1B)
Subsystem of Path2Models BMID000000140895, a genome-scale metabolic model of Caldicellulosiruptor kristjanssonii (strain ATCC 700853 / DSM 12137 / I77R1B). It holds 18 reactions and 40 genes.
The model assigns no subsystems; reactions are grouped by the KEGG pathway of their KEGG reaction, so a group may be only a fragment of its pathway. Arrows are two-way because the pipeline did not curate directions.

1. (S)-malate hydro-lyase (fumarate-forming), EC 4.2.1.2
   H2O + fumarate(2-) ⇌ (S)-malate  (intracellular)
   Genes: Calkr_1811 or Calkr_2613 or MetaCyc_GI3P_2670_MONOMER
   KEGG R01082

2. (S)-malate:NAD+ oxidoreductase, EC 1.1.1.299, 1.1.1.37, 1.1.1.38
   H(+) + NADH(2-) + oxaloacetate ⇌ NAD(+) + (S)-malate  (intracellular)
   Genes: MetaCyc_GI3P_805_MONOMER
   KEGG R00342

3. 5-methyltetrahydrofolate:NAD+ oxidoreductase, EC 1.5.1.20
   H(+) + NADH(2-) + (6R)-5,10-methylenetetrahydrofolate ⇌ 5-methyltetrahydrofolate(2-) + NAD(+)  (intracellular)
   Genes: MetaCyc_GI3P_290_MONOMER
   KEGG R07168

4. isocitrate hydro-lyase (cis-aconitate-forming), EC 4.2.1.3
   H2O + cis-aconitate(3-) ⇌ isocitrate(3-)  (intracellular)
   Genes: Calkr_1786
   KEGG R01900

5. Isocitrate:NADP+ oxidoreductase (decarboxylating), EC 1.1.1.42
   CO(2) + 2-oxoglutarate + NADPH ⇌ NADP(+) + isocitrate(3-)  (intracellular)
   Genes: Calkr_1785
   KEGG R00267

6. 5,10-methylenetetrahydrofolate:NADP+ oxidoreductase, EC 1.5.1.5
   (6R)-5,10-methylenetetrahydrofolate + NADP(+) ⇌ (6R)-5,10-methenyltetrahydrofolate + NADPH  (intracellular)
   Genes: Calkr_0968 or MetaCyc_GI3P_991_MONOMER
   KEGG R01220

7. 5,10-Methenyltetrahydrofolate 5-hydrolase (decyclizing), EC 3.5.4.9, 6.3.4.3
   H2O + (6R)-5,10-methenyltetrahydrofolate ⇌ H(+) + 10-formyltetrahydrofolate(2-)  (intracellular)
   Genes: Calkr_0968 or MetaCyc_GI3P_991_MONOMER
   KEGG R01655

8. Formate:tetrahydrofolate ligase (ADP-forming), EC 3.5.4.9, 6.3.4.3
   ATP + formate + (6S)-5,6,7,8-tetrahydrofolate ⇌ 10-formyltetrahydrofolate(2-) + ADP + phosphate  (intracellular)
   Genes: Calkr_0370 or Calkr_1430 or Calkr_1431 or MetaCyc_GI3P_381_MONOMER
   KEGG R00943

9. citrate hydro-lyase (cis-aconitate-forming), EC 4.2.1.3, 4.2.1.4
   H2O + cis-aconitate(3-) ⇌ citrate  (intracellular)
   Genes: Calkr_1786 or MetaCyc_GI3P_1831_MONOMER
   KEGG R01325

10. acetyl-CoA:phosphate acetyltransferase, EC 2.3.1.8
   CoA + acetyl phosphate(2-) ⇌ acetyl-CoA(4-) + phosphate  (intracellular)
   Genes: Calkr_1479 or MetaCyc_GI3P_1505_MONOMER
   KEGG R00230

11. pyruvate:ferredoxin 2-oxidoreductase (CoA-acetylating), EC 1.2.7.-, 1.2.7.1
   H(+) + CO(2) + reduced ferredoxin + acetyl-CoA(4-) ⇌ CoA + oxidized ferredoxin + pyruvate  (intracellular)
   Genes: Calkr_0642 or Calkr_0643 or Calkr_0644 or Calkr_0645 or Calkr_1722 or Calkr_1723 or MetaCyc_GI3P_660_MONOMER or MetaCyc_GI3P_661_MONOMER or MetaCyc_GI3P_1765_MONOMER
   KEGG R01196

12. 2-oxoglutarate:ferredoxin oxidoreductase (decarboxylating), EC 1.2.7.3
   2 H(+) + CO(2) + 2 reduced ferredoxin + succinyl-CoA(5-) ⇌ CoA + 2 oxidized ferredoxin + 2-oxoglutarate  (intracellular)
   Genes: Calkr_1084 or Calkr_1085 or Calkr_1086 or Calkr_1087
   KEGG R01197

13. carbon-monoxide,water:ferredoxin oxidoreductase, EC 1.2.7.4
   CO(2) + reduced ferredoxin ⇌ oxidized ferredoxin + H2O + carbon monoxide(1+)  (intracellular)
   Genes: Calkr_0175 or Calkr_0176
   KEGG R07157

14. ATP:pyruvate,phosphate phosphotransferase, EC 2.7.9.1
   pyruvate + ATP + phosphate ⇌ H(+) + diphosphate(3-) + AMP + phosphoenolpyruvate  (intracellular)
   Genes: Calkr_1394 or MetaCyc_GI3P_1419_MONOMER
   KEGG R00206

15. phosphate:oxaloacetate carboxy-lyase (adding phosphate;phosphoenolpyruvate-forming), EC 4.1.1.31
   H(+) + oxaloacetate + phosphate ⇌ CO(2) + H2O + phosphoenolpyruvate  (intracellular)
   Genes: Calkr_0337
   KEGG R00345

16. ATP:pyruvate,water phosphotransferase, EC 2.7.9.2
   H2O + pyruvate + ATP ⇌ 2 H(+) + AMP + phosphoenolpyruvate + phosphate  (intracellular)
   Genes: Calkr_1247
   KEGG R00199

17. Pyruvate:carbon-dioxide ligase (ADP-forming), EC 6.4.1.1
   pyruvate + ATP + bicarbonate ⇌ H(+) + oxaloacetate + ADP + phosphate  (intracellular)
   Genes: Calkr_1305 or Calkr_2325 or Calkr_2328
   KEGG R00344

18. ATP:acetate phosphotransferase, EC 2.7.2.1, 2.7.2.15
   acetyl phosphate(2-) + ADP ⇌ acetate + ATP  (intracellular)
   Genes: Calkr_1478 or MetaCyc_GI3P_1504_MONOMER
   KEGG R00315

Genes: Calkr_0642, Calkr_0643, Calkr_0644, Calkr_0645, Calkr_1722, Calkr_1723, MetaCyc_GI3P_660_MONOMER, MetaCyc_GI3P_661_MONOMER, MetaCyc_GI3P_1765_MONOMER, Calkr_1084, Calkr_1085, Calkr_1086, Calkr_1087, Calkr_1811, Calkr_2613, MetaCyc_GI3P_2670_MONOMER, Calkr_1786, MetaCyc_GI3P_1831_MONOMER, Calkr_1479, MetaCyc_GI3P_1505_MONOMER, Calkr_1478, MetaCyc_GI3P_1504_MONOMER, Calkr_1394, MetaCyc_GI3P_1419_MONOMER, Calkr_0968, MetaCyc_GI3P_991_MONOMER, Calkr_0370, Calkr_1430, Calkr_1431, MetaCyc_GI3P_381_MONOMER, Calkr_0175, Calkr_0176, Calkr_0337, Calkr_1305, Calkr_2325, Calkr_2328, Calkr_1247, Calkr_1785, MetaCyc_GI3P_290_MONOMER, MetaCyc_GI3P_805_MONOMER